A KEGG organism pathway
Organism: Strawberry lethal yellows phytoplasma (CPA) (Prokaryotes > Bacteria > Mycoplasmatota > Phytoplasma)
Derived from the reference map by orthology, which does not show that the pathway is active here.

Reaction sequence 1 (genes listed for only part of it):
Step 1: D-Ribulose 5-phosphate + Formaldehyde <=> D-arabino-Hex-3-ulose 6-phosphate. Reaction R05338. No gene is listed for this step.
Step 2: D-arabino-Hex-3-ulose 6-phosphate <=> D-Fructose 6-phosphate. Reaction R05339. No gene is listed for this step.
Step 3: D-Fructose 6-phosphate => D-Fructose 1,6-bisphosphate. ATP + D-Fructose 6-phosphate <=> ADP + D-Fructose 1,6-bisphosphate (R00756, EC 2.7.1.11). Catalysed by 6-phosphofructokinase 1: pfkA (SLY_0911).
Step 4: D-Fructose 1,6-bisphosphate <=> D-Glyceraldehyde 3-phosphate. D-Fructose 1,6-bisphosphate <=> Glycerone phosphate + D-Glyceraldehyde 3-phosphate (R01068, EC 4.1.2.13). Catalysed by fructose-bisphosphate aldolase, class II: fba (SLY_0299).

Further reactions:
- D-Fructose 6-phosphate <=> alpha-D-Glucose 6-phosphate. alpha-D-Glucose 6-phosphate <=> D-Fructose 6-phosphate (R13199, EC 5.3.1.9). Catalysed by glucose-6-phosphate isomerase: pgi (SLY_0914).
- alpha-D-Glucose 6-phosphate <=> beta-D-Glucose 6-phosphate (R02739, EC 5.3.1.9). Catalysed by glucose-6-phosphate isomerase: pgi.
- alpha-D-Glucose 6-phosphate <=> beta-D-Fructose 6-phosphate (R02740, EC 5.3.1.9). Catalysed by glucose-6-phosphate isomerase: pgi.

This pathway is Pentose phosphate pathway - Strawberry lethal yellows phytoplasma (CPA).
KEGG pathway nzs00030
Class: Metabolism > Carbohydrate metabolism

The pentose phosphate pathway is a process of glucose turnover that produces NADPH as reducing equivalents and pentoses as essential parts of nucleotides. There are two different phases in the pathway. One is irreversible oxidative phase in which glucose-6P is converted to ribulose-5P by oxidative decarboxylation, and NADPH is generated. The other is reversible non-oxidative phase in which phosphorylated sugars are interconverted to generate xylulose-5P, ribulose-5P, and ribose-5P. Phosphoribosyl pyrophosphate (PRPP) formed from ribose-5P is an activated compound used in the biosynthesis of histidine and purine/pyrimidine nucleotides. This pathway map also shows the Entner-Doudoroff pathway where 6-P-gluconate is dehydrated and then cleaved into pyruvate and glyceraldehyde-3P.
